Organism: Salipiger bermudensis HTCC2601. Proteins placed by automatic annotation (unreviewed entries).

Member: 3-deoxy-8-phosphooctulonate synthase (EC 2.5.1.55). Genes: R2601_15135 (Q0FMQ6)
  D-arabinose 5-phosphate + phosphoenolpyruvate + H2O = 3-deoxy-alpha-D-manno-2-octulosonate-8-phosphate + phosphate [RHEA:14053]

Pathway: lipopolysaccharide biosynthesis (bacterial outer membrane biogenesis) in Salipiger bermudensis HTCC2601.
